Phenylalanine, tyrosine and tryptophan biosynthesis - Curtobacterium aetherium
KEGG pathway cuf00400
Organism: Curtobacterium aetherium (Prokaryotes > Bacteria > Actinomycetota > Curtobacterium)
Genes are placed on KEGG's reference pathway by orthology. The organism may not use every step.
Only part of this genome's gene assignments is listed here.
Class: Metabolism > Amino acid metabolism

[Shikimate pathway, phosphoenolpyruvate + erythrose-4P => chorismate (module M00022, complete in this genome)]
(1) Phosphoenolpyruvate + D-Erythrose 4-phosphate => 2-Dehydro-3-deoxy-D-arabino-heptonate 7-phosphate. Reaction R01826.
(2) 2-Dehydro-3-deoxy-D-arabino-heptonate 7-phosphate => 3-Dehydroquinate. 2-Dehydro-3-deoxy-D-arabino-heptonate 7-phosphate <=> 3-Dehydroquinate + Orthophosphate (R03083, EC 4.2.3.4). Catalysed by 3-dehydroquinate synthase: aroB (KM842_04530).
(3) 3-Dehydroquinate <=> 3-Dehydroshikimate. 3-Dehydroquinate <=> 3-Dehydroshikimate + H2O (R03084, EC 4.2.1.10). Catalysed by 3-dehydroquinate dehydratase II: aroQ (KM842_01965).
(4) 3-Dehydroshikimate <=> Shikimate. Reaction R02413.
(5) Shikimate => Shikimate 3-phosphate. Reaction R02412.
(6) Shikimate 3-phosphate <=> 5-O-(1-Carboxyvinyl)-3-phosphoshikimate. Phosphoenolpyruvate + Shikimate 3-phosphate <=> Orthophosphate + 5-O-(1-Carboxyvinyl)-3-phosphoshikimate (R03460, EC 2.5.1.19). Catalysed by 3-phosphoshikimate 1-carboxyvinyltransferase: aroA (KM842_03935).
(7) 5-O-(1-Carboxyvinyl)-3-phosphoshikimate => Chorismate. 5-O-(1-Carboxyvinyl)-3-phosphoshikimate <=> Chorismate + Orthophosphate (R01714, EC 4.2.3.5). Catalysed by chorismate synthase: aroC (KM842_04520).

[Further reactions]
  N-(5-Phospho-D-ribosyl)anthranilate <=> 1-(2-Carboxyphenylamino)-1-deoxy-D-ribulose 5-phosphate (R03509, EC 5.3.1.24). Catalysed by phosphoribosyl isomerase A: priA (KM842_07665).
  1-(2-Carboxyphenylamino)-1-deoxy-D-ribulose 5-phosphate <=> Indoleglycerol phosphate. 1-(2-Carboxyphenylamino)-1-deoxy-D-ribulose 5-phosphate <=> Indoleglycerol phosphate + CO2 + H2O (R03508, EC 4.1.1.48). Catalysed by indole-3-glycerol phosphate synthase: trpC (KM842_04660).
  Indoleglycerol phosphate <=> L-Tryptophan. L-Serine + Indoleglycerol phosphate <=> L-Tryptophan + D-Glyceraldehyde 3-phosphate + H2O (R02722, EC 4.2.1.20). Catalysed by tryptophan synthase alpha chain: trpA (KM842_04670).
  Prephenate => Phenylpyruvate. Prephenate <=> Phenylpyruvate + H2O + CO2 (R01373, EC 4.2.1.51). Catalysed by prephenate dehydratase: pheA (KM842_00990).
  L-Arogenate => L-Phenylalanine. L-Arogenate <=> L-Phenylalanine + H2O + CO2 (R00691, EC 4.2.1.51). Catalysed by prephenate dehydratase: pheA.
  Indoleglycerol phosphate <=> Indole. Indoleglycerol phosphate <=> Indole + D-Glyceraldehyde 3-phosphate (R02340, EC 4.2.1.20). Catalysed by tryptophan synthase alpha chain: trpA.
  Indole => L-Tryptophan. L-Serine + Indole <=> L-Tryptophan + H2O (R00674, EC 4.2.1.20). Catalysed by tryptophan synthase alpha chain: trpA.

[Modules complete in this genome]
  Shikimate pathway, phosphoenolpyruvate + erythrose-4P => chorismate (M00022)
